Comamonas sp. 7D-2evo1
======================

Carbohydrate-active enzymes of this genome, by CAZy family (locus or protein name [GenBank protein]).
Taxonomy ID: 2927787
Lineage: cellular organisms; Bacteria; Pseudomonadati; Pseudomonadota; Betaproteobacteria; Burkholderiales; Comamonadaceae; Comamonas; unclassified Comamonas
Glycoside Hydrolases (GH) in 16 proteins; GlycosylTransferases (GT) in 22 proteins; Carbohydrate Esterases (CE) in 4 proteins; Carbohydrate-Binding Modules (CBM) in 5 proteins

GH3
  MP576_21145 (NagZ) [UNV90031.1]
GH23
  MP576_09225 [UNV92512.1]
  MP576_13595 [UNV88687.1]
  MP576_04055 [UNV91536.1]
  MP576_22330 [UNV90245.1]
  MP576_21580 [UNV90108.1]
  MP576_20260 [UNV89861.1]
GH23+CBM50
  MP576_17320 [UNV89355.1]
GH24
  MP576_18160 [UNV89510.1]
  MP576_17385 [UNV89367.1]
GH73
  MP576_02200 (FlgJ) [UNV91207.1]
GH102
  MP576_24950 [UNV90721.1]
GH103
  MP576_08265 (MltB) [UNV92329.1]
  MP576_06555 [UNV92010.1]
GH166+CE21
  MP576_22720 [UNV90315.1]
GHnc
  MP576_17800 (MltG) [UNV89447.1]
GT2
  MP576_03385 [UNV91404.1]
  MP576_00545 [UNV90900.1]
GT4
  MP576_11515 [UNV92920.1]
  MP576_00565 [UNV90903.1]
  MP576_22695 (PelF) [UNV90310.1]
  MP576_04325 [UNV91587.1]
  MP576_04305 [UNV91583.1]
  MP576_04300 [UNV91582.1]
GT19
  MP576_09350 (LpxB) [UNV92531.1]
GT25
  MP576_00560 [UNV93353.1]
GT28
  MP576_04805 (MurG) [UNV91680.1]
GT30
  MP576_14155 [UNV88781.1]
GT51
  MP576_24645 [UNV93341.1]
  MP576_22845 [UNV90338.1]
  MP576_04860 (MtgA) [UNV91691.1]
  MP576_21380 (PbpC) [UNV90074.1]
GT104
  MP576_17150 (EarP) [UNV89323.1]
GT107+GT107
  MP576_11560 (fragment) [UNV92928.1]
GT119
  MP576_04800 (FtsW) [UNV91679.1]
  MP576_04885 (RodA) [UNV91696.1]
GT121
  MP576_00555 [UNV90902.1]
GTnc
  MP576_00570 [UNV93354.1]
CE4
  MP576_08595 (PuuE) [UNV92394.1]
  MP576_07175 (PuuE) [UNV92122.1]
CE11
  MP576_04835 (LpxC) [UNV91686.1]
CBM50
  MP576_21950 [UNV93320.1]
  MP576_08940 [UNV92458.1]
  MP576_04200 (LysM) [UNV91563.1]
  MP576_24905 [UNV90712.1]